Organism: Streptomyces vinaceus. Proteins placed by automatic annotation (unreviewed entries).

Sub-pathway: 7,8-dihydroneopterin triphosphate from GTP
Step 1 of 1: GTP cyclohydrolase I (EC 3.5.4.16). Genes: folE (CP980_15425, A0A5J6JEW1)
  GTP + H2O = 7,8-dihydroneopterin 3'-triphosphate + formate + H(+) [RHEA:17473]

Pathway: 7,8-dihydroneopterin triphosphate biosynthesis (cofactor biosynthesis) in Streptomyces vinaceus.
